Pathway: Pertussis - Chitinimonas arctica
KEGG pathway cari05133
Organism: Chitinimonas arctica (Prokaryotes > Bacteria > Betaproteobacteria > Chitinimonas)
Derived from the reference map by orthology, which does not show that the pathway is active here.
Class: Human Diseases > Infectious disease: bacterial

Pertussis, also known as whooping cough, is an acute respiratory infectious disease caused by a bacteria called Bordetella Pertussis. The characteristic symptoms are paroxysmal cough, inspiratory wheezing and post-tussive vomiting. Following the inhalation of respiratory secretions from an infected individual, bacteria enter the upper respiratory tract and adhere to epithelial cells. Several adhesion factors have been implicated: the filamentous hemagglutinin (FHA), fimbriae, and pertactin (Prn). Pertussis toxin (Ptx) and adenylate cyclase toxin (ACT) have been identified so far as major protein toxins of B. pertussis. PTX is a hexameric AB5-type exotoxin. Catalytic A subunit catalyzes the ADP-ribosylation of the Gi subunits of the heterotrimeric G protein, then inhibits multiple downstream pathways. ACT is able to penetrate the cytoplasmic membrane of host cells and becomes activated through the cleavage and the binding of calmodulin (CaM). Activated ACT converts ATP to cyclic AMP and subverts cellular signaling pathways.

Genes:
FNU76_04145: HlyD family type I secretion periplasmic adaptor subunit [K11003]
FNU76_20125: HlyD family type I secretion periplasmic adaptor subunit [K11003]
FNU76_04150: type I secretion system permease/ATPase [K11004]
FNU76_20130: peptidase domain-containing ABC transporter [K11004]
FNU76_08610: TolC family outer membrane protein [K12340]
